Gluconeogenesis in Aphis craccivora

Class: Carbohydrate biosynthesis. Proteins placed by automatic annotation (unreviewed entries).

Member: triose-phosphate isomerase (EC 5.3.1.1). Genes: FWK35_00004004 (A0A6G0Z314)
  D-glyceraldehyde 3-phosphate = dihydroxyacetone phosphate [RHEA:18585]
